Target: SSUH2
Organism: Homo sapiens
Evidence: text mining, prediction, high-throughput screens or automatic expansion of pathway diagrams; not curated as such by hand
Identifier: Q9Y2M2
Protein name: Protein SSUH2 homolog

Text-mined or predicted regulation:
1. PRDM14 (PR domain zinc finger protein 14) regulates transcription of SSUH2 [PAZAR, DoRothEA confidence D; PMID 20953172]
2. Transcription factors without a cited paper, each regulates transcription of SSUH2: CEBPA, CTCF, E2F1, EGR1, EPAS1, FOS, FOXA1, FOXP1, GATA3, STAT1, TP53 [PAZAR, DoRothEA confidence D]; CEBPB, EP300, GATA2, MAFK, TAL1 [ENCODE-distal]; CUX1, ETV4, FOSL1, HNF4G, MEF2C, MYBL2, NR1H2, NR2F6, RFX1, RXRA, SOX13, TEAD4, ZC3H8, ZNF175 [ReMap, DoRothEA confidence D]; ESR1 [JASPAR, PAZAR, DoRothEA confidence C]; HNF4A [ENCODE-proximal, PAZAR, DoRothEA confidence D]; TFAP2C [HOCOMOCO, PAZAR, DoRothEA confidence C]